Organism: Agromyces aureus AR33, genome GCF_001660485.1 (Actinomycetota); 5 of 5 orthologous groups of one pathway present.

- GcvP1, Glycine cleavage system protein P (pyridoxal-binding), N-terminal domain (COG0403; EC 1.4.4.2): ATC03_RS07310 (WP_067874994.1, 963 aa)
- GcvP2, Glycine cleavage system protein P (pyridoxal-binding), C-terminal domain (COG1003; EC 1.4.4.2): ATC03_RS07310 (WP_067874994.1, 963 aa)
- GcvT, Glycine cleavage system protein T (aminomethyltransferase) (COG0404; EC 2.1.2.10): ATC03_RS07300 (WP_074400990.1, 411 aa)
- GcvH, Glycine cleavage system protein H (lipoate-binding) (COG0509): ATC03_RS07305 (WP_067874992.1, 123 aa)
- Lpd, Dihydrolipoyl dehydrogenase (COG1249; EC 1.8.1.4): ATC03_RS10405 (WP_067876538.1, 457 aa), ATC03_RS13685 (WP_067878147.1, 494 aa), ATC03_RS14350 (WP_067882266.1, 476 aa), ATC03_RS15670 (WP_084003555.1, 505 aa), ATC03_RS17955 (WP_067880151.1, 466 aa)

Pathway or system: Glycine cleavage.
